# Protein biosynthesis > ribosome biogenesis > large ribosomal subunit (LSU) > LSU processome > pre-60S ribosomal subunit nuclear export

Organism: Coffea canephora
Source: MapMan bin assignment (PLAZA 5.0)

Protein biosynthesis > ribosome biogenesis > large ribosomal subunit (LSU) > LSU processome > pre-60S ribosomal subunit nuclear export > NOC export complexes (5):
- Cc00_g06320
- Cc01_g05200
- Cc02_g11370
- Cc04_g00890
- Cc05_g16260

Protein biosynthesis > ribosome biogenesis > large ribosomal subunit (LSU) > LSU processome > pre-60S ribosomal subunit nuclear export > export factor (ARX1) (1):
- Cc01_g14450

Protein biosynthesis > ribosome biogenesis > large ribosomal subunit (LSU) > LSU processome > pre-60S ribosomal subunit nuclear export > export factor (Bud20) (1):
Cc06_g04250

Protein biosynthesis > ribosome biogenesis > large ribosomal subunit (LSU) > LSU processome > pre-60S ribosomal subunit nuclear export > ATP-dependent export factor (MDN1) (1):
Cc04_g01520

Protein biosynthesis > ribosome biogenesis > large ribosomal subunit (LSU) > LSU processome > pre-60S ribosomal subunit nuclear export > export factor (NMD3) (1):
Cc07_g13040

Protein biosynthesis > ribosome biogenesis > large ribosomal subunit (LSU) > LSU processome > pre-60S ribosomal subunit nuclear export > export factor (MRT4) (1):
Cc02_g22270

Identifier: 17.1.2.2.2
Parent bin: Protein biosynthesis > ribosome biogenesis > large ribosomal subunit (LSU) > LSU processome
Child terms with annotated genes: Protein biosynthesis > ribosome biogenesis > large ribosomal subunit (LSU) > LSU processome > pre-60S ribosomal subunit nuclear export > NOC export complexes (5); Protein biosynthesis > ribosome biogenesis > large ribosomal subunit (LSU) > LSU processome > pre-60S ribosomal subunit nuclear export > export factor (ARX1) (1); Protein biosynthesis > ribosome biogenesis > large ribosomal subunit (LSU) > LSU processome > pre-60S ribosomal subunit nuclear export > export factor (Bud20) (1); Protein biosynthesis > ribosome biogenesis > large ribosomal subunit (LSU) > LSU processome > pre-60S ribosomal subunit nuclear export > ATP-dependent export factor (MDN1) (1); Protein biosynthesis > ribosome biogenesis > large ribosomal subunit (LSU) > LSU processome > pre-60S ribosomal subunit nuclear export > export factor (NMD3) (1); Protein biosynthesis > ribosome biogenesis > large ribosomal subunit (LSU) > LSU processome > pre-60S ribosomal subunit nuclear export > export factor (MRT4) (1)
